plastoquinol-9 biosynthesis I in Saccharina japonica
Subsystem of 16bestgem Saccharina japonica, a genome-scale metabolic model of Saccharina japonica. It holds 3 reactions and 10 genes.

reaction | equation | compartment | EC | gene rule | PMID
4-Hydroxyphenylpyruvate:oxygen oxidoreductase | 3-(4-hydroxyphenyl)pyruvate + dioxygen → CO2 + homogentisate | cytosol | - | (SJ08953 and SJ08954) or (SJ10350 and SJ16445 and SJ10384 and SJ10385) or (SJ10350 and SJ10384 and SJ10385) or (SJ08954) or (SJ18388) | -
all-trans-nonaprenyl-diphosphate:homogentisate nonaprenyltransferase(decarboxylating) | all-trans-nonaprenyl diphosphate + homogentisate + H+ → 2-methyl-6-all-trans-nonaprenyl-1,4-benzoquinol + CO2 + diphosphate | cytosol | - | SJ10333 | -
RXN-2762 | S-adenosyl-L-methionine + 2-methyl-6-all-trans-nonaprenyl-1,4-benzoquinol → plastoquinol-9 + S-adenosyl-L-homocysteine + H+ | cytosol | - | (SJ10416) or (SJ15772) | -